L-methionine biosynthesis via salvage pathway in Candidatus Methylomirabilis limnetica

Class: Amino-acid biosynthesis. Proteins placed by automatic annotation (unreviewed entries).

Sub-pathway: S-methyl-5-thio-alpha-D-ribose 1-phosphate from S-methyl-5'-thioadenosine (phosphorylase route)
Step 1 of 1: S-methyl-5'-thioadenosine phosphorylase (EC 2.4.2.28). Genes: mtnP (CLG94_02055, A0A2T4U0K7)
  S-methyl-5'-thioadenosine + phosphate = 5-(methylsulfanyl)-alpha-D-ribose 1-phosphate + adenine [RHEA:11852]

Sub-pathway: L-methionine from S-methyl-5-thio-alpha-D-ribose 1-phosphate
Step 1 of 6: S-methyl-5-thioribose-1-phosphate isomerase (EC 5.3.1.23). Genes: mtnA (CLG94_12795, A0A2T4TUR4)
  5-(methylsulfanyl)-alpha-D-ribose 1-phosphate = 5-(methylsulfanyl)-D-ribulose 1-phosphate [RHEA:19989]
Step 2 of 6: methylthioribulose 1-phosphate dehydratase (EC 4.2.1.109). Genes: mtnB (CLG94_01080, A0A2T4U116)
  5-(methylsulfanyl)-D-ribulose 1-phosphate = 5-methylsulfanyl-2,3-dioxopentyl phosphate + H2O [RHEA:15549]
Step 5 of 6: acireductone dioxygenase (Ni(2+)-requiring) (EC 1.13.11.53); acireductone dioxygenase (Fe(2+)-requiring) (EC 1.13.11.54). Genes: mtnD (CLG94_01075, A0A2T4U0M1)
  1,2-dihydroxy-5-(methylsulfanyl)pent-1-en-3-one + O2 = 3-(methylsulfanyl)propanoate + CO + formate + 2 H(+) [RHEA:14161]
  1,2-dihydroxy-5-(methylsulfanyl)pent-1-en-3-one + O2 = 4-methylsulfanyl-2-oxobutanoate + formate + 2 H(+) [RHEA:24504]
